Fructose and mannose metabolism - Aquila chrysaetos chrysaetos (golden eagle)
KEGG pathway achc00051
Organism: Aquila chrysaetos chrysaetos (golden eagle) (Eukaryotes > Animals > Birds > Accipitriformes)
Projected from a reference pathway through KEGG orthologs, so not all of it need apply to this organism.
Class: Metabolism > Carbohydrate metabolism

GDP-Man biosynthesis, Man => GDP-Man (module M01015, complete in this genome)
(1) D-Mannose => D-Mannose 6-phosphate. ATP + D-Mannose <=> ADP + D-Mannose 6-phosphate (R01326, EC 2.7.1.1). Catalysed by hexokinase: HK3 (115334278), 115348109, 115348479, HK2 (115349893).
(2) D-Mannose 6-phosphate <=> D-Mannose 1-phosphate (R01818, EC 5.4.2.8). Catalysed by phosphomannomutase: PMM2 (115336006), PMM1 (115352500).
(3) D-Mannose 1-phosphate => GDP-mannose. GTP + D-Mannose 1-phosphate <=> Diphosphate + GDP-mannose (R00885, EC 2.7.7.13). Catalysed by mannose-1-phosphate guanylyltransferase: GMPPB (115333250), GMPPA (115343252).

GDP-L-Fuc biosynthesis, GDP-Man => GDP-L-Fuc (module M01016, complete in this genome)
(1) GDP-mannose => GDP-4-dehydro-6-deoxy-D-mannose. GDP-mannose <=> GDP-4-dehydro-6-deoxy-D-mannose + H2O (R00888, EC 4.2.1.47). Catalysed by GDPmannose 4,6-dehydratase: GMDS (115353005).
(2) GDP-4-dehydro-6-deoxy-D-mannose => GDP-L-fucose. GDP-L-fucose + NADP+ <=> GDP-4-dehydro-6-deoxy-D-mannose + NADPH + H+ (R05692, EC 1.1.1.271). Catalysed by GDP-L-fucose synthase: GFUS (115340556).

Further reactions
* D-Fructose 6-phosphate <=> D-Mannose 6-phosphate. D-Mannose 6-phosphate <=> D-Fructose 6-phosphate (R00772, EC 5.3.1.8). Catalysed by mannose-6-phosphate isomerase: MPI (115341472).
* D-Fructose => D-Fructose 6-phosphate. ATP + D-Fructose <=> ADP + D-Fructose 6-phosphate (R00760, EC 2.7.1.1). Catalysed by hexokinase: HK3, 115348109, 115348479, HK2.
* D-Fructose 6-phosphate => D-Fructose 1,6-bisphosphate. ATP + D-Fructose 6-phosphate <=> ADP + D-Fructose 1,6-bisphosphate (R00756, EC 2.7.1.11). Catalysed by 6-phosphofructokinase 1: PFKP (115338740), PFKL (115347581), PFKM (115350862).
* D-Fructose 1,6-bisphosphate => D-Fructose 6-phosphate. D-Fructose 1,6-bisphosphate + H2O <=> D-Fructose 6-phosphate + Orthophosphate (R00762, EC 3.1.3.11). Catalysed by fructose-1,6-bisphosphatase I: 115336766, 115336767.
* D-Fructose 1,6-bisphosphate <=> D-Glyceraldehyde 3-phosphate. D-Fructose 1,6-bisphosphate <=> Glycerone phosphate + D-Glyceraldehyde 3-phosphate (R01068, EC 4.1.2.13). Catalysed by fructose-bisphosphate aldolase, class I: ALDOB (115336543), ALDOC (115347434).
* D-Glyceraldehyde 3-phosphate <=> Glycerone phosphate (R01015, EC 5.3.1.1). Catalysed by triosephosphate isomerase (TIM): TPI1 (115344002).
* beta-D-Fructose 2,6-bisphosphate => D-Fructose 6-phosphate. beta-D-Fructose 2,6-bisphosphate + H2O <=> D-Fructose 6-phosphate + Orthophosphate (R00763, EC 3.1.3.46). Catalysed by 6-phosphofructo-2-kinase / fructose-2,6-biphosphatase 3: PFKFB3 (115341482); fructose-2,6-bisphosphatase: TIGAR (115352399); 6-phosphofructo-2-kinase / fructose-2,6-biphosphatase 1: PFKFB1 (115338220); 6-phosphofructo-2-kinase / fructose-2,6-biphosphatase 2: PFKFB2 (115335113); 6-phosphofructo-2-kinase / fructose-2,6-biphosphatase 4: 115333338.
* D-Fructose => D-Fructose 1-phosphate. ATP + D-Fructose <=> ADP + D-Fructose 1-phosphate (R00866, EC 2.7.1.3). Catalysed by ketohexokinase: KHK (115351046).
* D-Fructose 1-phosphate <=> Glycerone phosphate + D-Glyceraldehyde (R02568, EC 4.1.2.13). Catalysed by fructose-bisphosphate aldolase, class I: ALDOB, ALDOC.
* D-Glyceraldehyde => D-Glyceraldehyde 3-phosphate. ATP + D-Glyceraldehyde <=> ADP + D-Glyceraldehyde 3-phosphate (R01059, EC 2.7.1.28). Catalysed by triose/dihydroxyacetone kinase / FAD-AMP lyase (cyclizing): TKFC (115351571).
* beta-D-Fructose 2,6-bisphosphate => beta-D-Fructose 6-phosphate. beta-D-Fructose 2,6-bisphosphate + H2O <=> beta-D-Fructose 6-phosphate + Orthophosphate (R02731, EC 3.1.3.46). Catalysed by 6-phosphofructo-2-kinase / fructose-2,6-biphosphatase 3: PFKFB3; fructose-2,6-bisphosphatase: TIGAR.
* D-Sorbitol <=> D-Fructose. D-Sorbitol + NAD+ <=> D-Fructose + NADH + H+ (R00875, EC 1.1.1.14). Catalysed by L-iditol 2-dehydrogenase: SORD (115341687).
* D-Sorbitol <=> alpha-D-Glucose. D-Sorbitol + NADP+ <=> alpha-D-Glucose + NADPH + H+ (R01787, EC 1.1.1.21). Catalysed by aldehyde reductase: 115352325, 115352326, 115352327, 115352329.
* L-Fucose => L-Fucose 1-phosphate. ATP + L-Fucose <=> ADP + L-Fucose 1-phosphate (R03161, EC 2.7.1.52). Catalysed by fucokinase: FCSK (115346487).
* L-Fucose 1-phosphate <=> GDP-L-fucose. GTP + L-Fucose 1-phosphate <=> Diphosphate + GDP-L-fucose (R01951, EC 2.7.7.30). Catalysed by fucose-1-phosphate guanylyltransferase: FPGT (115348878).
* L-Fuconate => 2-Dehydro-3-deoxy-L-fuconate. L-Fuconate <=> 2-Dehydro-3-deoxy-L-fuconate + H2O (R03688, EC 4.2.1.68). Catalysed by L-fuconate dehydratase: ENOSF1 (115340056).

Modules complete in this genome
* GDP-L-Fuc biosynthesis, GDP-Man => GDP-L-Fuc (M01016)
* GDP-Man biosynthesis, Man => GDP-Man (M01015)
* GDP-Man biosynthesis, Fru-6P => GDP-Man (M01000)
